Exchange and demand reactions in Oceanicella actignis CGMCC 1 10808
Subsystem of EMBL GEMs Oceanicella actignis CGMCC 1 10808, a genome-scale metabolic model of Oceanicella actignis CGMCC 1 10808. It holds 140 reactions.

Boundary reactions, extracellular space, both ways: D-Glucose; H2O; H+; 2-Phosphoglycolate; D-Glycerate 2-phosphate; L-Leucine; 3'-AMP; 3'-cmp; 3'-GMP; 3 Hydroxyphenylacetic acid; 3-Methylbutanoic acid; L-alanine-D-glutamate-meso-2,6-diaminoheptanedioate; 3-Phospho-D-glycerate; 3'-UMP; 4-Hydroxybenzaldehyde; 4-Hydroxybenzoate; 4-Hydroxy-L-threonine; Chloride; L-alanine-D-glutamate-meso-2,6-diaminoheptanedioate-D-alanine; Acetaldehyde; Acetate; Cis-Aconitate; Phosphate; Ammonium; L-Asparagine; D-Alanine; Glycine; L-Serine; L-Arginine; Cys-Gly; N-Acetyl-D-glucosamine(anhydrous)N-Acetylmuramic acid; Fe3+; L-Lysine; Ornithine; L-Aspartate; Potassium; Cellobiose; Methanol; Butanol; Butyrate (n-C4:0); Benzaldehyde; Benzoate; Calcium; Choline sulfate; Citrate; Magnesium; Mn2+; Co2+; Zinc; Succinate; Formate; CO2; Cu2+; Cu+; O2; L-Glutamate; Decanoate (n-C10:0); Deoxyribose; 1-deoxy-D-xylulose; D-Galacturonate; Ethanolamine; Ethanol; H2; Fe2+; Enterochelin; Fe-enterobactin; Formamide; D-Fructose; D-Glucose 1-phosphate; Sn-Glycero-3-phosphocholine; Sn-Glycero-3-phospho-1-inositol; Glycerophosphoserine; D-Galactose; Galactitol; Reduced glutathione; D-Glucuronate; Glycerol 3-phosphate; Glycine betaine; Glycerol 2-phosphate; Glycerol; Guanine; L-gulonate; Hydrogen sulfide; 3-hydroxycinnamic acid; L-Histidine; 4-Hydroxyphenylacetate; Hypoxanthine; Isocitrate; L-Isoleucine; Myo-Inositol; KDO(2)-lipid IV(A); D-Malate; Maltoheptaose; D-Mannose; Two linked disacharide pentapeptide murein units (uncrosslinked, middle of chain); Two disacharide linked murein units, pentapeptide crosslinked tetrapeptide (A2pm->D-ala) (middle of chain); Three disacharide linked murein units (pentapeptide crosslinked tetrapeptide (A2pm->D-ala) tetrapeptide corsslinked tetrapeptide (A2pm->D-ala)) (middle of chain); Two disacharide linked murein units, tetrapeptide corsslinked tetrapeptide (A2pm->D-ala) (middle of chain); Three disacharide linked murein units (tetrapeptide crosslinked tetrapeptide (A2pm->D-ala) & tetrapeptide corsslinked tetrapeptide (A2pm->D-ala)) (middle of chain); Two linked disacharide pentapeptide and tetrapeptide murein units (uncrosslinked, middle of chain); Two linked disacharide tetrapeptide murein units (uncrosslinked, middle of chain); Two linked disacharide tetrapeptide and tripeptide murein units (uncrosslinked, middle of chain); Two linked disacharide pentapeptide and tripeptide murein units (uncrosslinked, middle of chain); Melibiose; L-Methionine; Molybdate; Nicotinate; Nitrite; Nitrate; Oxaloacetate; Octanoate (n-C8:0); Phenylacetic acid; Phthiocerol dimycocerosate A (Mtb); Propionate (n-C3:0); Phenylpropanoate; L-Prolinylglycine; Putrescine; Pyruvate; Sulfate; L-Valine; Raffinose; Spermidine; Urea; D-Ribose; Salmochelin-S4-Fe-III; Salmochelin-S4; D-Sorbitol; D-Tagatose; L-tartrate; Tetrathionate; Toluene; Trehalose; Thiosulfate; Vanillin.
Boundary reactions, cytosol, leaves the system: 2-Octaprenyl-6-hydroxyphenol; 4-Hydroxy-benzyl alcohol; 5'-deoxyribose; Bis-molybdopterin guanine dinucleotide; Heme O; Siroheme.